One subsystem of KBase model GCF_000767275.2, a genome-scale metabolic model of Fervidobacterium islandicum: 53 reactions and 31 genes.
The model file names no subsystems; reactions are grouped by the subsystem or pathway that their identifiers have in BiGG, VMH, KEGG or MetaCyc, so a group may be only a fragment of its pathway.

1. ATP:CMP phosphotransferase, EC 2.7.4.14, 2.7.4.25
   ATP + CMP + H+ <=> ADP + CDP  (cytosol)
   Genes: NA23_RS09455
   KEGG R00512

2. ATP:CDP phosphotransferase, EC 2.7.4.6
   ATP + CDP <=> ADP + CTP  (cytosol)
   Genes: NA23_RS05650
   KEGG R00570

3. 2'-Deoxyuridine 5'-triphosphate:oxydized-thioredoxin 2'-oxidoreductase, EC 1.17.4.2
   CTP + trdrd => H2O + dCTP + trdox  (cytosol)
   Genes: NA23_RS07520
   KEGG R02022

4. ATP:dCDP phosphotransferase, EC 2.7.4.6
   ATP + dCDP <=> ADP + dCTP  (cytosol)
   Genes: NA23_RS05650
   KEGG R02326

5. dCTP:cytidine 5'-phosphotransferase, EC 2.7.1.48
   dCTP + Cytidine <=> CMP + H+ + dCDP  (cytosol)
   Genes: NA23_RS02820
   KEGG R02371

6. ATP:dCMP phosphotransferase, EC 2.7.4.14, 2.7.4.25
   ATP + H+ + dCMP <=> ADP + dCDP  (cytosol)
   Genes: NA23_RS09455
   KEGG R01665

7. dCTP:uridine 5'-phosphotransferase, EC 2.7.1.48
   Uridine + dCTP <=> H+ + UMP + dCDP  (cytosol)
   Genes: NA23_RS02820
   KEGG R02327

8. dATP:uridine 5'-phosphotransferase, EC 2.7.1.48
   dATP + Uridine <=> H+ + UMP + dADP  (cytosol)
   Genes: NA23_RS02820
   KEGG R01549

9. dTTP:uridine 5'-phosphotransferase, EC 2.7.1.48
   Uridine + TTP <=> H+ + UMP + dTDP  (cytosol)
   Genes: NA23_RS02820
   KEGG R02097

10. Uridine 5'-monophosphate phosphohydrolase, EC 3.1.3.5
   H2O + UMP => Phosphate + Uridine  (cytosol)
   Genes: NA23_RS04490
   KEGG R00963

11. UTP:uridine 5'-phosphotransferase, EC 2.7.1.48
   UTP + Uridine <=> UDP + H+ + UMP  (cytosol)
   Genes: NA23_RS02820
   KEGG R00967

12. dGTP:uridine 5'-phosphotransferase, EC 2.7.1.48
   dGTP + Uridine <=> H+ + UMP + dGDP  (cytosol)
   Genes: NA23_RS02820
   KEGG R01880

13. GTP:uridine 5'-phosphotransferase, EC 2.7.1.48
   GTP + Uridine <=> GDP + H+ + UMP  (cytosol)
   Genes: NA23_RS02820 or NA23_RS02165
   KEGG R00968

14. ATP:uridine 5'-phosphotransferase, EC 2.7.1.48
   ATP + Uridine <=> ADP + H+ + UMP  (cytosol)
   Genes: NA23_RS02820 or NA23_RS02165
   KEGG R00964

15. dUTP:uridine 5'-phosphotransferase, EC 2.7.1.48
   Uridine + dUTP <=> H+ + UMP + dUDP  (cytosol)
   Genes: NA23_RS02820
   KEGG R02332

16. ITP:uridine 5'-phosphotransferase, EC 2.7.1.48
   ITP + Uridine <=> H+ + IDP + UMP  (cytosol)
   Genes: NA23_RS02820 or NA23_RS02165
   KEGG R00970

17. ITP:cytidine 5'-phosphotransferase, EC 2.7.1.48
   ITP + Cytidine <=> CMP + H+ + IDP  (cytosol)
   Genes: NA23_RS09455
   KEGG R00962

18. dUTP:cytidine 5'-phosphotransferase, EC 2.7.1.48
   dUTP + Cytidine <=> CMP + H+ + dUDP  (cytosol)
   Genes: NA23_RS02820
   KEGG R02372

19. ATP:dUDP phosphotransferase, EC 2.7.4.6
   ATP + dUDP <=> ADP + dUTP  (cytosol)
   Genes: NA23_RS05650
   KEGG R02331

20. dGTP:cytidine 5'-phosphotransferase, EC 2.7.1.48
   dGTP + Cytidine <=> CMP + H+ + dGDP  (cytosol)
   Genes: NA23_RS02820
   KEGG R02091

21. Uridine:phosphate alpha-D-ribosyltransferase, EC 2.4.2.2, 2.4.2.3
   Phosphate + Uridine <=> Uracil + Ribose 1-phosphate  (cytosol)
   Genes: NA23_RS00405
   KEGG R01876

22. uracil hydro-lyase (adding D-ribose 5-phosphate;pseudouridine-5'-phosphate-forming), EC 3.2.-.-, 4.2.1.70
   Uracil + ribose-5-phosphate => H2O + Pseudouridine 5'-phosphate  (cytosol)
   Genes: (NA23_RS06315 and NA23_RS02670) or (NA23_RS01990 and NA23_RS06955 and NA23_RS05235)
   KEGG R01055

23. UMP:diphosphate phospho-alpha-D-ribosyltransferase, EC 2.4.2.9
   Uracil + PRPP => PPi + H+ + UMP  (cytosol)
   Genes: NA23_RS07250 and NA23_RS03715
   KEGG R00966

24. deoxyuridine:orthophosphate 2-deoxy-D-ribosyltransferase, EC 2.4.2.1, 2.4.2.23, 2.4.2.3
   Phosphate + Deoxyuridine <=> Uracil + deoxyribose-1-phosphate  (cytosol)
   Genes: (NA23_RS00965 and NA23_RS03805) or NA23_RS00405
   KEGG R02484

25. Cytidine:orthophosphate alpha-D-ribosyltransferase, EC 2.4.2.2
   Phosphate + Cytidine <=> Cytosine + Ribose 1-phosphate  (cytosol)
   Genes: NA23_RS00405
   KEGG R02296

26. dTTP:cytidine 5'-phosphotransferase, EC 2.7.1.48
   TTP + Cytidine <=> CMP + H+ + dTDP  (cytosol)
   Genes: NA23_RS02820
   KEGG R02096

27. ATP:dTDP phosphotransferase, EC 2.7.4.6
   ATP + dTDP <=> ADP + TTP  (cytosol)
   Genes: NA23_RS05650
   KEGG R02093

28. ATP:dTMP phosphotransferase, EC 2.7.4.12, 2.7.4.13, 2.7.4.9
   ATP + H+ + dTMP <=> ADP + dTDP  (cytosol)
   Genes: NA23_RS04795
   KEGG R02094

29. dATP:cytidine 5'-phosphotransferase, EC 2.7.1.48
   dATP + Cytidine <=> CMP + H+ + dADP  (cytosol)
   Genes: NA23_RS02820
   KEGG R01548

30. NADPH:oxidized-thioredoxin oxidoreductase, EC 1.6.4.5, 1.8.1.9
   NADPH + H+ + trdox <=> NADP + trdrd  (cytosol)
   Genes: NA23_RS00435 and NA23_RS05920
   KEGG R02016

31. 2'-Deoxyuridine 5'-triphosphate:oxydized-thioredoxin 2'-oxidoreductase, EC 1.17.4.2
   UTP + trdrd => H2O + dUTP + trdox  (cytosol)
   Genes: NA23_RS07520
   KEGG R02023

32. UTP:ammonia ligase(ADP-forming), EC 6.3.4.2
   ATP + NH3 + UTP <=> ADP + Phosphate + CTP + 2 H+  (cytosol)
   Genes: NA23_RS03370
   KEGG R00571

33. 2'-Deoxycytidine 5'-monophosphate phosphohydrolase, EC 3.1.3.-, 3.1.3.5
   H2O + dCMP => Phosphate + Deoxycytidine  (cytosol)
   Genes: NA23_RS04490
   KEGG R01664

34. Deoxycytidine aminohydrolase, EC 3.5.4.14, 3.5.4.5
   H2O + H+ + Deoxycytidine => NH3 + Deoxyuridine  (cytosol)
   Genes: NA23_RS05585
   KEGG R02485

35. ATP:deoxyuridine 5'-phosphotransferase, EC 2.7.1.21
   ATP + Deoxyuridine <=> ADP + H+ + dUMP  (cytosol)
   Genes: NA23_RS04960
   KEGG R02099

36. 2'-Deoxyuridine 5'-monophosphate phosphohydrolase, EC 3.1.3.5
   H2O + dUMP => Phosphate + Deoxyuridine  (cytosol)
   Genes: NA23_RS04490 or NA23_RS06485
   KEGG R02102

37. 5,10-Methylenetetrahydrofolate:dUMP C-methyltransferase, EC 2.1.1.45
   5-10-Methylenetetrahydrofolate + dUMP => dTMP + Dihydrofolate  (cytosol)
   KEGG R02101

38. Thymidylate 5'-phosphohydrolase, EC 3.1.3.35, 3.1.3.5
   H2O + dTMP => Phosphate + Thymidine  (cytosol)
   Genes: NA23_RS04490
   KEGG R01569

39. ATP:thymidine 5'-phosphotransferase, EC 2.7.1.21
   ATP + Thymidine <=> ADP + H+ + dTMP  (cytosol)
   Genes: NA23_RS04960
   KEGG R01567

40. dCMP aminohydrolase, EC 3.5.4.12
   H2O + H+ + dCMP => NH3 + dUMP  (cytosol)
   Genes: NA23_RS05630
   KEGG R01663

41. Orotidine-5'-phosphate:diphosphate phospho-alpha-D-ribosyl-transferase, EC 2.4.2.10
   PRPP + Orotate => PPi + H+ + Orotidylic acid  (cytosol)
   Genes: NA23_RS04130
   KEGG R01870

42. orotidine-5'-phosphate carboxy-lyase (UMP-forming), EC 4.1.1.23
   H+ + Orotidylic acid => CO2 + UMP  (cytosol)
   Genes: NA23_RS04125
   KEGG R00965

43. (S)-Dihydroorotate amidohydrolase, EC 3.5.2.3
   H2O + S-Dihydroorotate <=> H+ + N-Carbamoyl-L-aspartate  (cytosol)
   Genes: NA23_RS04110 and NA23_RS03600
   KEGG R01993

44. 2',3'-Cyclic CMP 3'-nucleotidohydrolase, EC 3.1.4.16
   H2O + 2',3'-Cyclic CMP => H+ + 3'-CMP  (cytosol)
   Genes: NA23_RS05740 and NA23_RS04955
   KEGG R03929

45. Cytidine-5'-monophosphate phosphohydrolase, EC 3.1.3.5, 3.1.3.91
   H2O + CMP => Phosphate + Cytidine  (cytosol)
   Genes: NA23_RS04490
   KEGG R00511

46. GTP:cytidine 5'-phosphotransferase, EC 2.7.1.-, 2.7.1.48
   GTP + Cytidine <=> GDP + CMP + H+  (cytosol)
   Genes: NA23_RS02820 or NA23_RS02165
   KEGG R00517

47. ATP:cytidine 5'-phosphotransferase, EC 2.7.1.-, 2.7.1.213, 2.7.1.48
   ATP + Cytidine <=> ADP + CMP + H+  (cytosol)
   Genes: NA23_RS02820 or NA23_RS02165
   KEGG R00513

48. UTP:cytidine 5'-phosphotransferase, EC 2.7.1.48
   UTP + Cytidine <=> UDP + CMP + H+  (cytosol)
   Genes: NA23_RS02820 or NA23_RS02165
   KEGG R00516

49. Cytidine aminohydrolase, EC 3.5.4.5
   H2O + H+ + Cytidine => NH3 + Uridine  (cytosol)
   Genes: NA23_RS05585
   KEGG R01878

50. 2',3'-Cyclic UMP 3'-nucleotidohydrolase, EC 3.1.4.16
   H2O + 2',3'-Cyclic UMP => H+ + 3'-UMP  (cytosol)
   Genes: NA23_RS05740 and NA23_RS04955
   KEGG R03538

51. Carbamoyl-phosphate:L-aspartate carbamoyltransferase, EC 2.1.3.2
   L-Aspartate + Carbamoylphosphate => Phosphate + H+ + N-Carbamoyl-L-aspartate  (cytosol)
   Genes: NA23_RS01665 or NA23_RS01665
   KEGG R01397

52. ATP:UDP phosphotransferase, EC 2.7.4.6
   ATP + UDP <=> ADP + UTP  (cytosol)
   Genes: NA23_RS05650
   KEGG R00156

53. UTP:L-glutamine amido-ligase (ADP-forming), EC 6.3.4.2
   H2O + ATP + L-Glutamine + UTP => ADP + Phosphate + L-Glutamate + CTP + 2 H+  (cytosol)
   Genes: NA23_RS03370
   KEGG R00573

Subsystem: Pyrimidine metabolism